Pathway: beta-Alanine metabolism - Thermomonospora curvata
KEGG pathway tcu00410
Organism: Thermomonospora curvata (Prokaryotes > Bacteria > Actinomycetota > Thermomonospora)
The steps and any description are KEGG's general ones. This genome's genes are matched to them by orthology.
Class: Metabolism > Metabolism of other amino acids

## Reactions
Propenoyl-CoA <=> 3-Hydroxypropionyl-CoA. 3-Hydroxypropionyl-CoA <=> Propenoyl-CoA + H2O (R03045, EC 4.2.1.17). Catalysed by enoyl-CoA hydratase: Tcur_2497.
3-Oxopropanoate => Acetyl-CoA. 3-Oxopropanoate + CoA + NAD+ <=> Acetyl-CoA + CO2 + NADH + H+ (R00705, EC 1.2.1.18, 1.2.1.27). Catalysed by malonate-semialdehyde dehydrogenase (acetylating) / methylmalonate-semialdehyde dehydrogenase: Tcur_3379.
3-Oxopropanoate => Acetyl-CoA. 3-Oxopropanoate + CoA + NADP+ <=> Acetyl-CoA + CO2 + NADPH + H+ (R00706, EC 1.2.1.18). Catalysed by malonate-semialdehyde dehydrogenase (acetylating) / methylmalonate-semialdehyde dehydrogenase: Tcur_3379.
beta-Alanine <=> 3-Oxopropanoate. beta-Alanine + 2-Oxoglutarate <=> 3-Oxopropanoate + L-Glutamate (R00908, EC 2.6.1.19). Catalysed by 4-aminobutyrate aminotransferase: Tcur_3380.
beta-Alanine => Pantothenate. ATP + (R)-Pantoate + beta-Alanine <=> AMP + Diphosphate + Pantothenate (R02473, EC 6.3.2.1). Catalysed by pantoate--beta-alanine ligase: Tcur_4487.
L-Aspartate => beta-Alanine. L-Aspartate <=> beta-Alanine + CO2 (R00489, EC 4.1.1.11). Catalysed by aspartate 1-decarboxylase: Tcur_0364, Tcur_4486.
3-Ureidopropionate <=> beta-Alanine. 3-Ureidopropionate + H2O <=> beta-Alanine + CO2 + Ammonia (R00905, EC 3.5.1.6). Catalysed by beta-ureidopropionase / N-carbamoyl-L-amino-acid hydrolase: Tcur_3617.
3-Aminopropanal => beta-Alanine. 3-Aminopropanal + NAD+ + H2O <=> beta-Alanine + NADH + H+ (R00904, EC 1.2.1.3). Catalysed by aldehyde dehydrogenase (NAD+): Tcur_2580, Tcur_0851, Tcur_1827.
4-Aminobutyraldehyde => 4-Aminobutanoate. 4-Aminobutyraldehyde + NAD+ + H2O <=> 4-Aminobutanoate + NADH + H+ (R02549, EC 1.2.1.3). Catalysed by aldehyde dehydrogenase (NAD+): Tcur_2580, Tcur_0851, Tcur_1827.
